One subsystem of AGORA2 Eubacterium yurii subsp margaretiae ATCC 43715, a genome-scale metabolic model of Eubacterium yurii subsp margaretiae ATCC 43715, version 2.01: 4 reactions and 3 genes.

reaction | equation | compartment | EC | gene rule | PMID
Dimethylallyltranstransferase | Dimethylallyl diphosphate + Isopentenyl diphosphate -> Geranyl diphosphate + Diphosphate | cytosol | 2.5.1.1 | unknown genes and HMPREF0379_RS05095 | -
Geranyltranstransferase | Geranyl diphosphate + Isopentenyl diphosphate -> Farnesyl diphosphate + Diphosphate | cytosol | 2.5.1.10 | unknown gene and HMPREF0379_RS05095 and unknown genes | -
Farnesyltranstransferase | Farnesyl diphosphate + Isopentenyl diphosphate -> 2-trans,6-trans,10-trans-geranylgeranyl diphosphate(3-) + Diphosphate | cytosol | 2.5.1.29 | HMPREF0379_RS02460 | -
Farnesyltranstransferase (Trans, Trans, Cis-Geranylgeranyl Diphosphate-Generating) | Farnesyl diphosphate + Isopentenyl diphosphate -> Diphosphate + trans,trans,cis-Geranylgeranyl diphosphate | cytosol | 2.5.1.- | HMPREF0379_RS09530 | -

Subsystem: Cholesterol metabolism